Plant reproduction > flowering > flowering modulation > FT-FD floral activator complex > co-activator component (FD/FDP)
Chenopodium quinoa, MapMan bin assignment (MapMan store resource 546)

Identifier: 28.1.3.1.2
Parent bin: Plant reproduction > flowering > flowering modulation > FT-FD floral activator complex

Genes assigned to this bin (1):
- aur62013917-ra
